UMP biosynthesis via de novo pathway in Metapseudomonas resinovorans NBRC 106553

Class: Pyrimidine metabolism. Proteins placed by automatic annotation (unreviewed entries).

Sub-pathway: (S)-dihydroorotate from bicarbonate
Step 1 of 3: carbamoyl-phosphate synthase (glutamine-hydrolyzing) (EC 6.3.5.5); glutaminase (EC 3.5.1.2). Genes: carA (PCA10_49240, S6B0B9)
  hydrogencarbonate + L-glutamine + 2 ATP + H2O = carbamoyl phosphate + L-glutamate + 2 ADP + phosphate + 2 H(+) [RHEA:18633]
  L-glutamine + H2O = L-glutamate + NH4(+) [RHEA:15889]
Step 1 of 3: carbamoyl-phosphate synthase (glutamine-hydrolyzing) (EC 6.3.5.5); carbamoyl-phosphate synthase (ammonia) (EC 6.3.4.16). Genes: carB (PCA10_49220, S6BNN2)
  hydrogencarbonate + L-glutamine + 2 ATP + H2O = carbamoyl phosphate + L-glutamate + 2 ADP + phosphate + 2 H(+) [RHEA:18633]
  hydrogencarbonate + NH4(+) + 2 ATP = carbamoyl phosphate + 2 ADP + phosphate + 2 H(+) [RHEA:18029]
Step 2 of 3: aspartate carbamoyltransferase (EC 2.1.3.2). Genes: pyrB (PCA10_03350, S6AC30)
  carbamoyl phosphate + L-aspartate = N-carbamoyl-L-aspartate + phosphate + H(+) [RHEA:20013]
Step 3 of 3: dihydroorotase (EC 3.5.2.3). Genes: pyrC (PCA10_43190, S6AYX3)
  (S)-dihydroorotate + H2O = N-carbamoyl-L-aspartate + H(+) [RHEA:24296]

Sub-pathway: orotate from (S)-dihydroorotate (quinone route)
Step 1 of 1: dihydroorotate dehydrogenase (quinone) (EC 1.3.5.2). Genes: pyrD (PCA10_20650, S6AE45)
  (S)-dihydroorotate + a quinone = orotate + a quinol [RHEA:30187]

Sub-pathway: UMP from orotate
Step 1 of 2: orotate phosphoribosyltransferase (EC 2.4.2.10). Genes: pyrE (PCA10_55280, S6AQ08)
  orotidine 5'-phosphate + diphosphate = orotate + 5-phospho-alpha-D-ribose 1-diphosphate [RHEA:10380]
Step 2 of 2: orotidine-5'-phosphate decarboxylase (EC 4.1.1.23). Genes: pyrF (PCA10_37520, S6BJV7)
  orotidine 5'-phosphate + H(+) = UMP + CO2 [RHEA:11596]
